MapMan bin: Secondary metabolism > terpenoids > carotenoid biosynthesis > carotenes > zeta-carotene isomerase (Z-ISO)
Species: Oryza brachyantha
Database: MapMan bin assignment (PLAZA 5.0)
Identifier: 9.1.6.1.3
Parent bin: Secondary metabolism > terpenoids > carotenoid biosynthesis > carotenes

Genes assigned to this bin (1):
- OB12G18080
